A KEGG organism pathway
Organism: Antarcticirhabdus aurantiaca (Prokaryotes > Bacteria > Alphaproteobacteria > Antarcticirhabdus)
Derived from the reference map by orthology, which does not show that the pathway is active here.

## Genes
OXU80_16605: dihydrofolate reductase [K00287; EC 1.5.1.3]
OXU80_10340: methyltetrahydrofolate cobalamin methyltransferase [K00548; EC 2.1.1.13]
bmt (OXU80_10400): betaine--homocysteine S-methyltransferase [K00548; EC 2.1.1.13]
OXU80_16610: thymidylate synthase [K00560; EC 2.1.1.45]
OXU80_27520: thymidylate synthase [K00560; EC 2.1.1.45]
OXU80_12780: serine hydroxymethyltransferase [K00600; EC 2.1.2.1]
OXU80_16350: serine hydroxymethyltransferase [K00600; EC 2.1.2.1]
OXU80_19815: 5-formyltetrahydrofolate cyclo-ligase [K01934; EC 6.3.3.2]

The pathway described above: Folate transport and metabolism - Antarcticirhabdus aurantiaca
KEGG pathway jav04981
Class: Organismal Systems > Digestive system
